Butanoate metabolism in Mesoplasma photuris ATCC 49581
Subsystem of EMBL GEMs Mesoplasma photuris ATCC 49581, a genome-scale metabolic model of Mesoplasma photuris ATCC 49581. It holds 3 reactions and 1 gene.
The model file names no subsystems; reactions are grouped by the subsystem or pathway that their identifiers have in BiGG, VMH, KEGG or MetaCyc, so a group may be only a fragment of its pathway.

reaction | equation | compartment | EC | gene rule | PMID
Butyrate kinase | ATP + Butyrate (n-C4:0) => ADP + Butanoyl phosphate | cytosol | 2.7.2.7 | - | -
Phosphate butyryltransferase | Butanoyl-CoA + Phosphate <=> Coenzyme A + Butanoyl phosphate | cytosol | 2.3.1.19 | WP_031542497.1 | -
HCO3 equilibration reaction | CO2 + H2O <=> H+ + Bicarbonate | cytosol | 4.2.1.1 | none (spontaneous) | -